EMBL GEMs Planctopirus limnophila DSM 3776: Cofactor and Prosthetic Group Biosynthesis
Organism: Planctopirus limnophila DSM 3776
98 reactions and 86 genes.
The model file names no subsystems; reactions are grouped by the subsystem or pathway that their identifiers have in BiGG, VMH, KEGG or MetaCyc, so a group may be only a fragment of its pathway.

reaction | equation | compartment | EC | gene rule | PMID
S-adenosylmethione:2-demethylmenaquinone methyltransferase | 2-Demethylmenaquinone 8 + S-Adenosyl-L-methionine -> S-Adenosyl-L-homocysteine + H+ + Menaquinone 8 | cytosol | - | WP_081440176.1 | -
L-aspartate oxidase | L-Aspartate + Menaquinone 8 -> H+ + Iminoaspartate + Menaquinol 8 | cytosol | - | WP_013109535.1 | -
Quinolinate synthase | Dihydroxyacetone phosphate + Iminoaspartate -> 2 H2O + Phosphate + Quinolinate | cytosol | 2.5.1.72 | WP_013109425.1 | -
Nicotinate-nucleotide diphosphorylase (carboxylating) | 2 H+ + 5-Phospho-alpha-D-ribose 1-diphosphate + Quinolinate -> CO2 + Nicotinate D-ribonucleotide + Diphosphate | cytosol | 2.4.2.19 | WP_013108477.1 | -
4-amino-2-methyl-5-phosphomethylpyrimidine synthetase | 5-amino-1-(5-phospho-D-ribosyl)imidazole + H2O -> 4-Amino-2-methyl-5-phosphomethylpyrimidine + 2 Formate + 4 H+ | cytosol | - | WP_013110003.1 | -
Phosphomethylpyrimidine kinase | 4-Amino-2-methyl-5-phosphomethylpyrimidine + ATP -> 2-Methyl-4-amino-5-hydroxymethylpyrimidine diphosphate + ADP | cytosol | 2.7.4.7 | - | -
Thiamine-phosphate diphosphorylase | 2-Methyl-4-amino-5-hydroxymethylpyrimidine diphosphate + 4-Methyl-5-(2-phosphoethyl)-thiazole + H+ -> Diphosphate + Thiamin monophosphate | cytosol | 2.5.1.3 | WP_081440336.1 | -
Thiamine-phosphate kinase | ATP + Thiamin monophosphate -> ADP + Thiamine diphosphate | cytosol | 2.7.4.16 | WP_081440224.1 | -
4-amino-2-methyl-5-phosphomethylpyrimidine synthetase | 5-amino-1-(5-phospho-D-ribosyl)imidazole + H2O + Nicotinamide adenine dinucleotide -> 4-Amino-2-methyl-5-phosphomethylpyrimidine + 2 Formate + 3 H+ + Nicotinamide adenine dinucleotide - reduced | cytosol | - | WP_013110003.1 | -
Aspartate 1-decarboxylase | L-Aspartate + H+ -> Beta-Alanine + CO2 | cytosol | 4.1.1.15 | WP_013112348.1 | -
Pantothenate synthase | Beta-Alanine + ATP + (R)-Pantoate -> AMP + H+ + (R)-Pantothenate + Diphosphate | cytosol | 6.3.2.1 | WP_013110511.1 | -
Pantothenate kinase | ATP + (R)-Pantothenate -> D-4'-Phosphopantothenate + ADP + H+ | cytosol | 2.7.1.33 | WP_013112192.1 | -
Phosphopantothenate-cysteine ligase | D-4'-Phosphopantothenate + CTP + L-Cysteine -> N-((R)-4-Phosphopantothenoyl)-L-cysteine + CMP + H+ + Diphosphate | cytosol | 6.3.2.5 | WP_013110313.1 or WP_041403497.1 | -
Phosphopantothenoylcysteine decarboxylase | N-((R)-4-Phosphopantothenoyl)-L-cysteine + H+ -> CO2 + Pantetheine 4'-phosphate | cytosol | 4.1.1.36 | WP_013110313.1 or WP_041403497.1 | -
Pantetheine-phosphate adenylyltransferase | ATP + H+ + Pantetheine 4'-phosphate -> Dephospho-CoA + Diphosphate | cytosol | 2.7.7.3 | WP_013109555.1 | -
Dephospho-CoA kinase | ATP + Dephospho-CoA -> ADP + Coenzyme A + H+ | cytosol | 2.7.1.24 | WP_013111842.1 | -
L-aspartate oxidase | L-Aspartate + Ubiquinone-8 -> H+ + Iminoaspartate + Ubiquinol-8 | cytosol | - | WP_013109535.1 | -
L-aspartate oxidase | L-Aspartate + Fumarate -> H+ + Iminoaspartate + Succinate | cytosol | 1.5.99 | WP_013109535.1 | -
L-aspartate oxidase | L-Aspartate + O2 -> H+ + Hydrogen peroxide + Iminoaspartate | cytosol | 1.4.3.16 | WP_013109535.1 | -
Biotin synthase | Dethiobiotin + 2 Sulfur <-> Biotin + Hydrogen sulfide | cytosol | 2.8.1.6 | - | -
3,4-Dihydroxy-2-butanone-4-phosphate synthase | D-Ribulose 5-phosphate -> 3,4-dihydroxy-2-butanone 4-phosphate + Formate + H+ | cytosol | 4.1.99.12 | WP_013110534.1 | -
Riboflavin synthase | 4-(1-D-Ribitylamino)-5-aminouracil + 3,4-dihydroxy-2-butanone 4-phosphate -> 6,7-Dimethyl-8-(1-D-ribityl)lumazine + 2 H2O + Phosphate | cytosol | 2.5.1.78 | WP_013111844.1 or (WP_013110857.1 and WP_013111844.1) | -
Riboflavin synthase | 2 6,7-Dimethyl-8-(1-D-ribityl)lumazine -> 4-(1-D-Ribitylamino)-5-aminouracil + Riboflavin | cytosol | 2.5.1.9 | WP_013111844.1 or (WP_013110857.1 and WP_013111844.1) | -
Flavin reductase | H+ + Nicotinamide adenine dinucleotide phosphate - reduced + Riboflavin -> Nicotinamide adenine dinucleotide phosphate + Reduced riboflavin | cytosol | 1.5.1.41 | WP_013110258.1 | -
Flavin reductase (NAD) | H+ + Nicotinamide adenine dinucleotide - reduced + Riboflavin -> Nicotinamide adenine dinucleotide + Reduced riboflavin | cytosol | 1.5.1.41 | WP_013110258.1 | -
Riboflavin kinase | ATP + Riboflavin -> ADP + FMN + H+ | cytosol | 2.7.1.26 | WP_013108992.1 or WP_013112140.1 | -
FMN adenylyltransferase | ATP + FMN + H+ -> Flavin adenine dinucleotide oxidized + Diphosphate | cytosol | 2.7.7.2 | WP_013108992.1 | -
FMN reductase | FMN + H+ + Nicotinamide adenine dinucleotide - reduced -> Reduced FMN + Nicotinamide adenine dinucleotide | cytosol | 1.5.1.42 | WP_013108846.1 | -
2 3 dihydroxybenzoylserine hydrolase | 2,3-dihydroxybenzoylserine + H2O -> 2,3-Dihydroxybenzoate + H+ + L-Serine | cytosol | - | - | -
2,3-dihydroxybenzoate adenylate synthase | 2,3-Dihydroxybenzoate + ATP + H+ -> (2,3-Dihydroxybenzoyl)adenylate + Diphosphate | cytosol | 2.7.7.58 | - | -
Enterochelin synthase | 3 (2,3-Dihydroxybenzoyl)adenylate + 3 L-seryl-AMP -> 6 AMP + Enterochelin + 9 H+ | cytosol | - | - | -
(L-seryl)adenylate synthase | ATP + H+ + L-Serine <-> Diphosphate + L-seryl-AMP | cytosol | - | - | -
Erythrose 4-phosphate dehydrogenase | D-Erythrose 4-phosphate + H2O + Nicotinamide adenine dinucleotide <-> 4-Phospho-D-erythronate + 2 H+ + Nicotinamide adenine dinucleotide - reduced | cytosol | 1.2.1.72 | WP_081440337.1 | -
Erythronate 4-phosphate (4per) dehydrogenase | 4-Phospho-D-erythronate + Nicotinamide adenine dinucleotide <-> H+ + Nicotinamide adenine dinucleotide - reduced + 2-Oxo-3-hydroxy-4-phosphobutanoate | cytosol | 1.1.1.290 | - | -
O-Phospho-4-hydroxy-L-threonine:2-oxoglutarate aminotransferase | L-Glutamate + 2-Oxo-3-hydroxy-4-phosphobutanoate <-> 2-Oxoglutarate + O-Phospho-4-hydroxy-L-threonine | cytosol | 2.6.1.52 | WP_013110005.1 | -
Pyridoxine 5'-phosphate synthase | 1-deoxy-D-xylulose 5-phosphate + Nicotinamide adenine dinucleotide + O-Phospho-4-hydroxy-L-threonine -> CO2 + H+ + 2 H2O + Nicotinamide adenine dinucleotide - reduced + Pyridoxine 5'-phosphate + Phosphate | cytosol | - | WP_013109599.1 and WP_013110575.1 | -
Pyridoxine 5'-phosphate oxidase | O2 + Pyridoxine 5'-phosphate -> Hydrogen peroxide + Pyridoxal 5'-phosphate | cytosol | 1.4.3.5 | WP_013111149.1 | -
Alanine transaminase | L-Alanine + Pyridoxal 5'-phosphate -> Pyridoxamine 5'-phosphate + Pyruvate | cytosol | - | - | -
Pyridoxamine 5'-phosphate oxidase | H2O + O2 + Pyridoxamine 5'-phosphate -> Hydrogen peroxide + Ammonium + Pyridoxal 5'-phosphate | cytosol | 1.4.3.5 | WP_013111149.1 | -
1-deoxy-D-xylulose 5-phosphate synthase | Glyceraldehyde 3-phosphate + H+ + Pyruvate -> CO2 + 1-deoxy-D-xylulose 5-phosphate | cytosol | 2.2.1.7 | WP_013110697.1 | -
1-deoxy-D-xylulose reductoisomerase | 1-deoxy-D-xylulose 5-phosphate + H+ + Nicotinamide adenine dinucleotide phosphate - reduced -> 2-C-methyl-D-erythritol 4-phosphate + Nicotinamide adenine dinucleotide phosphate | cytosol | 1.1.1.267 | WP_013111608.1 | -
2-C-methyl-D-erythritol 4-phosphate cytidylyltransferase | 2-C-methyl-D-erythritol 4-phosphate + CTP + H+ -> 4-(cytidine 5'-diphospho)-2-C-methyl-D-erythritol + Diphosphate | cytosol | 2.7.7.60 | WP_013109040.1 | -
4-(cytidine 5'-diphospho)-2-C-methyl-D-erythritol kinase | 4-(cytidine 5'-diphospho)-2-C-methyl-D-erythritol + ATP -> 2-phospho-4-(cytidine 5'-diphospho)-2-C-methyl-D-erythritol + ADP + H+ | cytosol | 2.7.1.148 | WP_013111023.1 | -
2-C-methyl-D-erythritol 2,4-cyclodiphosphate synthase | 2-phospho-4-(cytidine 5'-diphospho)-2-C-methyl-D-erythritol -> 2-C-methyl-D-erythritol 2,4-cyclodiphosphate + CMP | cytosol | 4.6.1.12 | WP_013110704.1 | -
2C-methyl-D-erythritol 2,4 cyclodiphosphate dehydratase | 2-C-methyl-D-erythritol 2,4-cyclodiphosphate + Nicotinamide adenine dinucleotide - reduced -> 1-hydroxy-2-methyl-2-(E)-butenyl 4-diphosphate + H2O + Nicotinamide adenine dinucleotide | cytosol | - | WP_013108888.1 or WP_013110044.1 | -
1-hydroxy-2-methyl-2-(E)-butenyl 4-diphosphate reductase (dmpp) | H+ + 1-hydroxy-2-methyl-2-(E)-butenyl 4-diphosphate + Nicotinamide adenine dinucleotide - reduced -> Dimethylallyl diphosphate + H2O + Nicotinamide adenine dinucleotide | cytosol | 1.17.1.2 | WP_013109883.1 or WP_013111699.1 | -
Dimethylallyltranstransferase | Dimethylallyl diphosphate + Isopentenyl diphosphate -> Geranyl diphosphate + Diphosphate | cytosol | 2.5.1.1 | WP_013110698.1 or WP_013111168.1 or WP_041402612.1 | -
Geranyltranstransferase | Geranyl diphosphate + Isopentenyl diphosphate -> Farnesyl diphosphate + Diphosphate | cytosol | 2.5.1.10 | WP_013110502.1 or WP_013110698.1 or WP_013111168.1 or WP_041402612.1 | -
Octaprenyl pyrophosphate synthase | Farnesyl diphosphate + 5 Isopentenyl diphosphate -> All-trans-Octaprenyl diphosphate + 5 Diphosphate | cytosol | 2.5.1.90 | WP_041402612.1 | -
1,4-dihydroxy-2-naphthoate octaprenyltransferase | 1,4-Dihydroxy-2-naphthoate + H+ + All-trans-Octaprenyl diphosphate -> 2-Demethylmenaquinol 8 + CO2 + Diphosphate | cytosol | 2.5.1.74 | WP_013110406.1 and WP_013112000.1 | -
S-adenosylmethione:2-demthylmenaquinole methyltransferase (menaquinone 8) | 2-Demethylmenaquinol 8 + S-Adenosyl-L-methionine -> S-Adenosyl-L-homocysteine + H+ + Menaquinol 8 | cytosol | 2.1.1.163 | WP_013109447.1 or WP_013110407.1 or WP_013112427.1 or WP_081440176.1 | -
Hydroxybenzoate octaprenyltransferase | 4-Hydroxybenzoate + All-trans-Octaprenyl diphosphate -> 3-Octaprenyl-4-hydroxybenzoate + Diphosphate | cytosol | 2.5.1.39 | - | -
Octaprenyl-hydroxybenzoate decarboxylase | 3-Octaprenyl-4-hydroxybenzoate + H+ -> 2-Octaprenylphenol + CO2 | cytosol | 4.1.1.98 | WP_013112480.1 | -
2-Octaprenylphenol hydroxylase | 2-Octaprenylphenol + 0.5 O2 -> 2-Octaprenyl-6-hydroxyphenol | cytosol | - | WP_013109376.1 | -
Undecaprenyl diphosphate synthase | Farnesyl diphosphate + 8 Isopentenyl diphosphate -> 8 Diphosphate + Undecaprenyl diphosphate | cytosol | 2.5.1, 2.5.1.31, 2.5.1. | WP_013108547.1 | -
Isopentenyl-diphosphate D-isomerase | Isopentenyl diphosphate <-> Dimethylallyl diphosphate | cytosol | 5.3.3.2 | WP_013111363.1 | -
1-hydroxy-2-methyl-2-(E)-butenyl 4-diphosphate reductase (ipdp) | H+ + 1-hydroxy-2-methyl-2-(E)-butenyl 4-diphosphate + Nicotinamide adenine dinucleotide - reduced -> H2O + Isopentenyl diphosphate + Nicotinamide adenine dinucleotide | cytosol | 1.17.1.2 | WP_013109883.1 or WP_013111699.1 | -
Thiazole phosphate synthesis | ATP + L-Cysteine + 1-deoxy-D-xylulose 5-phosphate + L-Tyrosine -> 4-Methyl-5-(2-phosphoethyl)-thiazole + L-Alanine + AMP + CO2 + H+ + H2O + Diphosphate + 4-Hydroxy-benzyl alcohol | cytosol | - | WP_013108530.1 or WP_013110429.1 | -
Thiazole phosphate synthesis | ATP + Dehydroglycine + 1-deoxy-D-xylulose 5-phosphate + H+ + IscS with bound sulfur + Nicotinamide adenine dinucleotide phosphate - reduced -> 4-Methyl-5-(2-phosphoethyl)-thiazole + AMP + CO2 + 2 H2O + IscS sulfur acceptor protein + Nicotinamide adenine dinucleotide phosphate + Diphosphate | cytosol | - | - | -
ISC Cysteine desulfuration | L-Cysteine + IscS sulfur acceptor protein -> L-Alanine + IscS with bound sulfur | cytosol | - | WP_013112037.1 | -
GDP diphosphokinase | ATP + GDP -> AMP + H+ + Guanosine 3',5'-bis(diphosphate) | cytosol | 2.7.6.5 | WP_052301462.1 | -
Guanosine-3',5'-bis(diphosphate) 3'-diphosphatase | H2O + Guanosine 3',5'-bis(diphosphate) -> GDP + Diphosphate | cytosol | 3.1.7.2 | WP_013109622.1 or WP_052301462.1 | -
Glutathione oxidoreductase | Oxidized glutathione + H+ + Nicotinamide adenine dinucleotide phosphate - reduced <-> 2 Reduced glutathione + Nicotinamide adenine dinucleotide phosphate | cytosol | 1.8.1.7 | - | -
Glutathione hydralase (periplasmic) | Reduced glutathione + H2O -> Cys-Gly + L-Glutamate | periplasm | 3.4.19, 3.4.19.13 | WP_013111453.1 | -
GTP cyclohydrolase I | GTP + H2O -> 2-Amino-4-hydroxy-6-(erythro-1,2,3-trihydroxypropyl)dihydropteridine triphosphate + Formate + H+ | cytosol | 3.5.4.16 | WP_013109025.1 or WP_013110977.1 | -
Dihydroneopterin triphosphate pyrophosphatase | 2-Amino-4-hydroxy-6-(erythro-1,2,3-trihydroxypropyl)dihydropteridine triphosphate + H2O -> Dihydroneopterin monophosphate + H+ + Diphosphate | cytosol | 3.6.1.67 | WP_013109494.1 or WP_013112137.1 | -
Dihydroneopterin monophosphate dephosphorylase | Dihydroneopterin monophosphate + H2O -> Dihydroneopterin + Phosphate | cytosol | 3.6.1.- | WP_013108467.1 or WP_013109494.1 or WP_013111740.1 | -
Dihydroneopterin aldolase reversible | Dihydroneopterin <-> 6-hydroxymethyl dihydropterin + Glycolaldehyde | cytosol | 4.1.2.25 | - | -
6-hydroxymethyl-dihydropterin pyrophosphokinase | 6-hydroxymethyl dihydropterin + ATP -> 6-hydroxymethyl-dihydropterin pyrophosphate + AMP + H+ | cytosol | 2.7.6.3 | WP_081440200.1 | -
Dihydropteroate synthase | 4-Aminobenzoate + 6-hydroxymethyl-dihydropterin pyrophosphate -> Dihydropteroate + Diphosphate | cytosol | 2.5.1.15 | WP_013110186.1 | -
Dihydrofolate synthase | ATP + Dihydropteroate + L-Glutamate -> ADP + 7,8-Dihydrofolate + H+ + Phosphate | cytosol | 6.3.2.17 | WP_013108870.1 or WP_013110186.1 | -
Dihydrofolate reductase | 7,8-Dihydrofolate + H+ + Nicotinamide adenine dinucleotide phosphate - reduced <-> Nicotinamide adenine dinucleotide phosphate + 5,6,7,8-Tetrahydrofolate | cytosol | 1.5.1.3 | WP_013111958.1 | -
GTP cyclohydrolase II (25drapp) | GTP + 3 H2O -> 2,5-Diamino-6-(ribosylamino)-4-(3H)-pyrimidinone 5'-phosphate + Formate + 2 H+ + Diphosphate | cytosol | 3.5.4.25 | WP_013110534.1 | -
Diaminohydroxyphosphoribosylaminopryrimidine deaminase (25drapp) | 2,5-Diamino-6-(ribosylamino)-4-(3H)-pyrimidinone 5'-phosphate + H+ + H2O -> 5-Amino-6-(5'-phosphoribosylamino)uracil + Ammonium | cytosol | 3.5.4.26 | WP_013111705.1 | -
5-amino-6-(5-phosphoribosylamino)uracil reductase | 5-Amino-6-(5'-phosphoribosylamino)uracil + H+ + Nicotinamide adenine dinucleotide phosphate - reduced -> 5-Amino-6-(5'-phosphoribitylamino)uracil + Nicotinamide adenine dinucleotide phosphate | cytosol | 1.1.1.193 | WP_013111705.1 | -
Pyrimidine phosphatase | 5-Amino-6-(5'-phosphoribitylamino)uracil + H2O -> 4-(1-D-Ribitylamino)-5-aminouracil + Phosphate | cytosol | 3.1.3.- | - | -
GTP diphosphokinase | ATP + GTP -> AMP + Guanosine 3'-diphosphate 5'-triphosphate + H+ | cytosol | 2.7.6.5 | WP_052301462.1 | -
Guanosine 3'-diphosphate 5'-triphosphate 3'-diphosphatase | Guanosine 3'-diphosphate 5'-triphosphate + H2O -> GTP + Diphosphate | cytosol | 3.1.7.2 | WP_013109622.1 or WP_052301462.1 | -
Hydroxymethylpyrimidine kinase (ATP) | 4-Amino-5-hydroxymethyl-2-methylpyrimidine + ATP -> 4-Amino-2-methyl-5-phosphomethylpyrimidine + ADP + H+ | cytosol | 2.7.1.49 | - | -
3-methyl-2-oxobutanoate hydroxymethyltransferase | 3-Methyl-2-oxobutanoate + H2O + 5,10-Methylenetetrahydrofolate -> 2-Dehydropantoate + 5,6,7,8-Tetrahydrofolate | cytosol | 2.1.2.11 | WP_013109894.1 | -
2-dehydropantoate 2-reductase | 2-Dehydropantoate + H+ + Nicotinamide adenine dinucleotide phosphate - reduced -> Nicotinamide adenine dinucleotide phosphate + (R)-Pantoate | cytosol | 1.1.1.169 | WP_013109459.1 or WP_013111233.1 | -
NAD diphosphatase | H2O + Nicotinamide adenine dinucleotide -> AMP + 2 H+ + NMN | cytosol | 3.6.1.9 | WP_013111097.1 | -
Nicotinamide-nucleotide adenylyltransferase | ATP + H+ + NMN -> Nicotinamide adenine dinucleotide + Diphosphate | cytosol | 2.7.7.18 | WP_013108365.1 | -
NAD kinase | ATP + Nicotinamide adenine dinucleotide -> ADP + H+ + Nicotinamide adenine dinucleotide phosphate | cytosol | 2.7.1.23 | WP_013109785.1 | -
Nicotinamidase | H2O + Nicotinamide -> Nicotinate + Ammonium | cytosol | 3.5.1.19 | WP_013110738.1 | -
Ribosylnicotinamide kinase | ATP + N Ribosylnicotinamide C11H15N2O5 -> ADP + H+ + NMN | cytosol | 2.7.1.22 | WP_013110878.1 | -
Tyrosine lyase | S-Adenosyl-L-methionine + Nicotinamide adenine dinucleotide phosphate - reduced + L-Tyrosine -> P-Cresol + 5'-Deoxyadenosine + Dehydroglycine + H+ + L-Methionine + Nicotinamide adenine dinucleotide phosphate | cytosol | 4.1.99.19 | WP_013111876.1 | -
5'-deoxyadenosine nuclosidase | 5'-Deoxyadenosine + H2O -> 5'-deoxyribose + Adenine | cytosol | - | - | -
Coproporphyrinogen oxidase (O2 required) | Coproporphyrinogen III + 2 H+ + O2 -> 2 CO2 + 2 H2O + Protoporphyrinogen IX | cytosol | 1.3.3.3 | WP_013108969.1 | -
Protoporphyrinogen oxidase (aerobic) | 1.5 O2 + Protoporphyrinogen IX -> 3 H2O + Protoporphyrin | cytosol | 1.3.3.4 | WP_013110543.1 or WP_013112216.1 | -
Ferrochelatase | Fe2+ + Protoporphyrin -> 2 H+ + Protoheme | cytosol | 4.99.1.1 | WP_041401528.1 | -
Glutamate-1-semialdehyde aminotransferase | L-Glutamate 1-semialdehyde <-> 5-Amino-4-oxopentanoate | cytosol | 5.4.3.8 | WP_013111001.1 | -
Porphobilinogen synthase | 2 5-Amino-4-oxopentanoate -> H+ + 2 H2O + Porphobilinogen | cytosol | 4.2.1.24 | WP_013109810.1 | -
Hydroxymethylbilane synthase | H2O + 4 Porphobilinogen -> Hydroxymethylbilane + 4 Ammonium | cytosol | 4.3.1.8 | WP_013111447.1 | -
Uroporphyrinogen-III synthase | Hydroxymethylbilane -> H2O + Uroporphyrinogen III | cytosol | 4.2.1.75 | WP_013109819.1 | -
Uroporphyrinogen decarboxylase (uroporphyrinogen III) | 4 H+ + Uroporphyrinogen III -> 4 CO2 + Coproporphyrinogen III | cytosol | 4.1.1.37 | WP_013110544.1 | -
Glutamyl-tRNA reductase | L-Glutamyl-tRNA(Glu) + H+ + Nicotinamide adenine dinucleotide phosphate - reduced -> L-Glutamate 1-semialdehyde + Nicotinamide adenine dinucleotide phosphate + TRNA (Glu) | cytosol | 1.2.1.70 | WP_013109561.1 | -
Glutamyl-tRNA synthetase | ATP + L-Glutamate + TRNA (Glu) -> AMP + L-Glutamyl-tRNA(Glu) + Diphosphate | cytosol | 6.1.1.24 | WP_013110913.1 or WP_013111587.1 | -

Genes: WP_013109447.1, WP_013110407.1, WP_013112427.1, WP_081440176.1, WP_013110003.1, WP_013111705.1, WP_013112348.1, WP_013109535.1, WP_013111023.1, WP_013108969.1, WP_013110534.1, WP_013111958.1, WP_013108870.1, WP_013110186.1, WP_013110406.1, WP_013112000.1, WP_013110698.1, WP_013111168.1, WP_041402612.1, WP_013109883.1, WP_013111699.1, WP_013108467.1, WP_013109494.1, WP_013111740.1, WP_013112137.1, WP_013111842.1, WP_013109459.1, WP_013111233.1, WP_013111608.1, WP_013110697.1, WP_081440337.1, WP_041401528.1, WP_013110258.1, WP_013108992.1, WP_013108846.1, WP_013111001.1, WP_052301462.1, WP_013109622.1, WP_013109561.1, WP_013110913.1, WP_013111587.1, WP_013110502.1, WP_013111453.1, WP_013109025.1, WP_013110977.1, WP_013111447.1, WP_081440200.1, WP_013112037.1, WP_013111363.1, WP_013108888.1, WP_013110044.1, WP_013110704.1, WP_013109040.1, WP_013109894.1, WP_013111097.1, WP_013109785.1, WP_013108365.1, WP_013110738.1, WP_013108477.1, WP_013110005.1, WP_013112480.1, WP_013109376.1, WP_013110511.1, WP_013111149.1, WP_013109599.1, WP_013110575.1, WP_013112192.1, WP_013109810.1, WP_013110313.1, WP_041403497.1, WP_013110543.1, WP_013112216.1, WP_013109555.1, WP_013109425.1, WP_013112140.1, WP_013111844.1, WP_013110857.1, WP_013110878.1, WP_013108530.1, WP_013110429.1, WP_081440224.1, WP_081440336.1, WP_013111876.1, WP_013108547.1, WP_013109819.1, WP_013110544.1